One subsystem of EMBL GEMs Chlorobium tepidum TLS, a genome-scale metabolic model of Chlorobium tepidum TLS: 3 reactions and 2 genes.
The model file names no subsystems; reactions are grouped by the subsystem or pathway that their identifiers have in BiGG, VMH, KEGG or MetaCyc, so a group may be only a fragment of its pathway.

1. Lacaldehyde reductase (R-propane-1,2-diol forming), EC 1.1.1.77
   H+ + D-Lactaldehyde + Nicotinamide adenine dinucleotide - reduced ⇌ (R)-Propane-1,2-diol + Nicotinamide adenine dinucleotide  (cytosol)
   Genes: NP_662043.1

2. Methylglyoxal synthase, EC 4.2.3.3
   Dihydroxyacetone phosphate → Methylglyoxal + Phosphate  (cytosol)
   Genes: NP_662450.1 (can also be spontaneous)

3. Aldose reductase (methylglyoxal), EC 1.1.1.-
   H+ + Methylglyoxal + Nicotinamide adenine dinucleotide phosphate - reduced → Acetol + Nicotinamide adenine dinucleotide phosphate  (cytosol)

Genes: NP_662043.1, NP_662450.1

Subsystem: Methylglyoxal Metabolism